# Biotin metabolism - Candidatus Melainabacteria bacterium MEL.A1
KEGG pathway mbf00780
Organism: Candidatus Melainabacteria bacterium MEL.A1 (Prokaryotes > Bacteria > Melainabacteria > unclassified Melainabacteria)
Derived from the reference map by orthology, which does not show that the pathway is active here.
Class: Metabolism > Metabolism of cofactors and vitamins

[Pimeloyl-ACP biosynthesis, BioC-BioH pathway, malonyl-ACP => pimeloyl-ACP (module M00572, complete in this genome)]
(1) Malonyl-[acyl-carrier protein] => Malonyl-[acp] methyl ester. S-Adenosyl-L-methionine + Malonyl-[acyl-carrier protein] <=> S-Adenosyl-L-homocysteine + Malonyl-[acp] methyl ester (R09543, EC 2.1.1.197). Catalysed by malonyl-CoA O-methyltransferase: BHV42_03595.
(2) Malonyl-[acp] methyl ester => 3-Ketoglutaryl-[acp] methyl ester. Malonyl-[acp] methyl ester + Malonyl-[acyl-carrier protein] <=> 3-Ketoglutaryl-[acp] methyl ester + CO2 + Acyl-carrier protein (R10115, EC 2.3.1.179, 2.3.1.41). Catalysed by 3-oxoacyl-[acyl-carrier-protein] synthase I: BHV42_05560; 3-oxoacyl-[acyl-carrier-protein] synthase II: BHV42_05170, BHV42_05550.
(3) 3-Ketoglutaryl-[acp] methyl ester => 3-Hydroxyglutaryl-[acp] methyl ester. 3-Ketoglutaryl-[acp] methyl ester + NADPH + H+ <=> 3-Hydroxyglutaryl-[acp] methyl ester + NADP+ (R10116, EC 1.1.1.100). Catalysed by 3-oxoacyl-[acyl-carrier protein] reductase: BHV42_05180.
(4) 3-Hydroxyglutaryl-[acp] methyl ester => Enoylglutaryl-[acp] methyl ester. 3-Hydroxyglutaryl-[acp] methyl ester <=> Enoylglutaryl-[acp] methyl ester + H2O (R10117, EC 4.2.1.59). Catalysed by 3-hydroxyacyl-[acyl-carrier-protein] dehydratase: BHV42_06470.
(5) Enoylglutaryl-[acp] methyl ester => Glutaryl-[acp] methyl ester. Enoylglutaryl-[acp] methyl ester + NADPH + H+ <=> Glutaryl-[acp] methyl ester + NADP+ (R10118, EC 1.3.1.10). Catalysed by enoyl-[acyl-carrier protein] reductase I: BHV42_03740.
(6) Glutaryl-[acp] methyl ester => 3-Ketopimeloyl-[acp] methyl ester. Glutaryl-[acp] methyl ester + Malonyl-[acyl-carrier protein] <=> 3-Ketopimeloyl-[acp] methyl ester + CO2 + Acyl-carrier protein (R10119, EC 2.3.1.179, 2.3.1.41). Catalysed by 3-oxoacyl-[acyl-carrier-protein] synthase I: BHV42_05560; 3-oxoacyl-[acyl-carrier-protein] synthase II: BHV42_05170, BHV42_05550.
(7) 3-Ketopimeloyl-[acp] methyl ester => 3-Hydroxypimeloyl-[acp] methyl ester. 3-Ketopimeloyl-[acp] methyl ester + NADPH + H+ <=> 3-Hydroxypimeloyl-[acp] methyl ester + NADP+ (R10120, EC 1.1.1.100). Catalysed by 3-oxoacyl-[acyl-carrier protein] reductase: BHV42_05180.
(8) 3-Hydroxypimeloyl-[acp] methyl ester => Enoylpimeloyl-[acp] methyl ester. 3-Hydroxypimeloyl-[acp] methyl ester <=> Enoylpimeloyl-[acp] methyl ester + H2O (R10121, EC 4.2.1.59). Catalysed by 3-hydroxyacyl-[acyl-carrier-protein] dehydratase: BHV42_06470.
(9) Enoylpimeloyl-[acp] methyl ester => Pimeloyl-[acyl-carrier protein] methyl ester. Enoylpimeloyl-[acp] methyl ester + NADPH + H+ <=> Pimeloyl-[acyl-carrier protein] methyl ester + NADP+ (R10122, EC 1.3.1.10). Catalysed by enoyl-[acyl-carrier protein] reductase I: BHV42_03740.
(10) Pimeloyl-[acyl-carrier protein] methyl ester => Pimeloyl-[acyl-carrier protein]. Pimeloyl-[acyl-carrier protein] methyl ester + H2O <=> Pimeloyl-[acyl-carrier protein] + Methanol (R09725, EC 3.1.1.85). Catalysed by pimeloyl-[acyl-carrier protein] methyl ester esterase: BHV42_03590.

[Biotin biosynthesis, pimeloyl-ACP/CoA => biotin (module M00123, complete in this genome)]
(1) Pimeloyl-[acyl-carrier protein] => 8-Amino-7-oxononanoate. Pimeloyl-[acyl-carrier protein] + L-Alanine <=> 8-Amino-7-oxononanoate + Acyl-carrier protein + CO2 (R10124, EC 2.3.1.47). Catalysed by 8-amino-7-oxononanoate synthase: BHV42_03585.
(2) New starting compound: Pimeloyl-CoA => 8-Amino-7-oxononanoate. Pimeloyl-CoA + L-Alanine <=> 8-Amino-7-oxononanoate + CoA + CO2 (R03210, EC 2.3.1.47). Catalysed by 8-amino-7-oxononanoate synthase: BHV42_03585.
(3) 8-Amino-7-oxononanoate => 7,8-Diaminononanoate. S-Adenosyl-L-methionine + 8-Amino-7-oxononanoate <=> S-Adenosyl-4-methylthio-2-oxobutanoate + 7,8-Diaminononanoate (R03231, EC 2.6.1.62). Catalysed by adenosylmethionine---8-amino-7-oxononanoate aminotransferase: BHV42_02250.
(4) 7,8-Diaminononanoate => Dethiobiotin. ATP + 7,8-Diaminononanoate + CO2 <=> ADP + Orthophosphate + Dethiobiotin (R03182, EC 6.3.3.3). Catalysed by dethiobiotin synthetase: BHV42_02255, BHV42_05765.
(5) Dethiobiotin => Biotin. Dethiobiotin + Sulfur donor + 2 S-Adenosyl-L-methionine + 2 e- + 2 H+ <=> Biotin + 2 L-Methionine + 2 5'-Deoxyadenosine (R01078, EC 2.8.1.6). Catalysed by biotin synthase: BHV42_05330, BHV42_08565.

[Further reactions]
  8-Amino-7-(carboxyamino)nonanoate => Dethiobiotin. 8-Amino-7-(carboxyamino)nonanoate + ATP <=> Dethiobiotin + ADP + Orthophosphate (R12934, EC 6.3.3.3). Catalysed by dethiobiotin synthetase: BHV42_02255, BHV42_05765.
  Biotin => Biotinyl-5'-AMP. ATP + Biotin <=> Diphosphate + Biotinyl-5'-AMP (R01074, EC 6.3.4.15). Catalysed by BirA family transcriptional regulator, biotin operon repressor / biotin---[acetyl-CoA-carboxylase] ligase: BHV42_00910.
  Biotinyl-5'-AMP => Holo-[carboxylase]. Biotinyl-5'-AMP + Apo-[carboxylase] <=> AMP + Holo-[carboxylase] (R05145, EC 6.3.4.15). Catalysed by BirA family transcriptional regulator, biotin operon repressor / biotin---[acetyl-CoA-carboxylase] ligase: BHV42_00910.

[Modules complete in this genome]
  Biotin biosynthesis, pimeloyl-ACP/CoA => biotin (M00123)
  Pimeloyl-ACP biosynthesis, BioC-BioH pathway, malonyl-ACP => pimeloyl-ACP (M00572)
